Lipoic acid metabolism in Halovivax ruber (strain DSM 18193 / JCM 13892 / XH-70)
Subsystem of Path2Models BMID000000142256, a genome-scale metabolic model of Halovivax ruber (strain DSM 18193 / JCM 13892 / XH-70). It holds 4 reactions and 2 genes.
The model assigns no subsystems; reactions are grouped by the KEGG pathway of their KEGG reaction, so a group may be only a fragment of its pathway. Arrows are two-way because the pipeline did not curate directions.

1. octanoyl-[acp]:sulfur sulfurtransferase, EC 2.8.1.8
   2 5'-deoxyadenosine + 2 L-methionine zwitterion + Lipoyl-[acp] ⇌ 2 S-adenosyl-L-methionine + 2 a sulfur acceptor + octanoyl-[acyl-carrier protein]  (intracellular)
   Genes: lipA

2. protein N6-(octanoyl)lysine:sulfur sulfurtransferase, EC 2.8.1.8
   2 5'-deoxyadenosine + 2 L-methionine zwitterion + a [lipoyl-carrier protein] N6-lipoyl-L-lysine ⇌ 2 S-adenosyl-L-methionine + Protein N6-(octanoyl)lysine + 2 a sulfur acceptor  (intracellular)
   Genes: lipA

3. R07771, EC 2.7.7.63
   AMP + a [lipoyl-carrier protein] N6-lipoyl-L-lysine ⇌ lipoyl-AMP(1-) + apoprotein  (intracellular)
   Genes: HALRU_RS11540

4. ATP:lipoate adenylyltransferase, EC 2.7.7.63
   H(+) + lipoate + ATP ⇌ diphosphate(3-) + lipoyl-AMP(1-)  (intracellular)
   Genes: HALRU_RS11540